# Cell wall organisation > sporopollenin > biosynthesis > fatty acyl-CoA reductase (MS2)

Organism: Solanum lycopersicum
Source: MapMan bin assignment (MapMan store resource 539)

Genes assigned to this bin (1):
- LOC101262598 (fatty acyl-CoA reductase 2, chloroplastic)

Identifier: 21.8.1.4
Parent bin: Cell wall organisation > sporopollenin > biosynthesis
